A KEGG organism pathway
Organism: Rhodospirillum centenum (Prokaryotes > Bacteria > Alphaproteobacteria > Rhodospirillum)
Genes are placed on KEGG's reference pathway by orthology. The organism may not use every step.

## Reaction sequence 1 (genes listed for only part of it)
1. L-Glutamate => 4-Aminobutanoate. Reaction R00261. No gene is listed for this step.
2. 4-Aminobutanoate <=> Succinate semialdehyde. 4-Aminobutanoate + Pyruvate <=> Succinate semialdehyde + L-Alanine (R10178, EC 2.6.1.96). Catalysed by 4-aminobutyrate---pyruvate transaminase: RC1_0997.
3. Succinate semialdehyde => Succinate. Succinate semialdehyde + NAD+ + H2O <=> Succinate + NADH + H+ (R00713, EC 1.2.1.16). Catalysed by succinate-semialdehyde dehydrogenase / glutarate-semialdehyde dehydrogenase: gabD (RC1_1593). Alternatively: Succinate semialdehyde + NADP+ + H2O <=> Succinate + NADPH + H+ (R00714, EC 1.2.1.16, 1.2.1.79). Catalysed by succinate-semialdehyde dehydrogenase / glutarate-semialdehyde dehydrogenase: gabD.

## Reaction sequence 2 (genes listed for only part of it)
1. Acetyl-CoA <=> Acetoacetyl-CoA. 2 Acetyl-CoA <=> CoA + Acetoacetyl-CoA (R00238, EC 2.3.1.9). Catalysed by acetyl-CoA C-acetyltransferase: fadA (RC1_1744), RC1_3948, RC1_0397.
2. Acetoacetyl-CoA + Acetyl-CoA => (S)-3-Hydroxy-3-methylglutaryl-CoA. Reaction R01978. No gene is listed for this step.
3. (S)-3-Hydroxy-3-methylglutaryl-CoA => Acetoacetate + Acetyl-CoA. (S)-3-Hydroxy-3-methylglutaryl-CoA <=> Acetyl-CoA + Acetoacetate (R01360, EC 4.1.3.4). Catalysed by hydroxymethylglutaryl-CoA lyase: RC1_0377.
4. Acetoacetate <=> (R)-3-Hydroxybutanoate. (R)-3-Hydroxybutanoate + NAD+ <=> Acetoacetate + NADH + H+ (R01361, EC 1.1.1.30). Catalysed by 3-hydroxybutyrate dehydrogenase: bdhA (RC1_1846).
5. From the product of step 3: Acetoacetate => Acetone. Reaction R01366. No gene is listed for this step.

## Further reactions
  Acetoacetate <=> Acetoacetyl-CoA. Succinyl-CoA + Acetoacetate <=> Succinate + Acetoacetyl-CoA (R00410, EC 2.8.3.5). Catalysed by 3-oxoacid CoA-transferase subunit A: RC1_2504; 3-oxoacid CoA-transferase subunit B: RC1_2505.
  Succinate <=> Fumarate. Quinone + Succinate <=> Hydroquinone + Fumarate (R02164, EC 1.3.5.1). Catalysed by succinate dehydrogenase flavoprotein subunit: sdhA (RC1_3941); succinate dehydrogenase iron-sulfur subunit: sdhB (RC1_3942); succinate dehydrogenase cytochrome b subunit: sdhC (RC1_3939); succinate dehydrogenase membrane anchor subunit: sdhD (RC1_3940).
  Pyruvate => (S)-2-Acetolactate. (S)-2-Acetolactate + CO2 <=> 2 Pyruvate (R00226, EC 2.2.1.6). Catalysed by acetolactate synthase I/II/III large subunit: ilvI (RC1_1975), ilvG (RC1_1479), ilvB (RC1_0235), RC1_1775; acetolactate synthase I/III small subunit: ilvH (RC1_1974).
  Crotonoyl-CoA <=> (S)-3-Hydroxybutanoyl-CoA. (S)-3-Hydroxybutanoyl-CoA <=> Crotonoyl-CoA + H2O (R03026, EC 4.2.1.17). Catalysed by enoyl-CoA hydratase: RC1_3054; 3-hydroxyacyl-CoA dehydrogenase / enoyl-CoA hydratase / 3-hydroxybutyryl-CoA epimerase: fadJ (RC1_1743).
  (S)-3-Hydroxybutanoyl-CoA <=> Acetoacetyl-CoA. (S)-3-Hydroxybutanoyl-CoA + NAD+ <=> Acetoacetyl-CoA + NADH + H+ (R01975, EC 1.1.1.35). Catalysed by 3-hydroxyacyl-CoA dehydrogenase / enoyl-CoA hydratase / 3-hydroxybutyryl-CoA epimerase: fadJ; 3-hydroxyacyl-CoA dehydrogenase: RC1_0547, RC1_1947.
  (S)-3-Hydroxybutanoyl-CoA <=> Acetoacetyl-CoA. (S)-3-Hydroxybutanoyl-CoA + NADP+ <=> Acetoacetyl-CoA + NADPH + H+ (R01976, EC 1.1.1.157). Catalysed by 3-hydroxybutyryl-CoA dehydrogenase: hbd (RC1_4107).
  (S)-3-Hydroxybutanoyl-CoA <=> (R)-3-Hydroxybutanoyl-CoA (R03276, EC 5.1.2.3). Catalysed by 3-hydroxyacyl-CoA dehydrogenase / enoyl-CoA hydratase / 3-hydroxybutyryl-CoA epimerase: fadJ.
  (R)-3-Hydroxybutanoyl-CoA <=> Acetoacetyl-CoA. (R)-3-Hydroxybutanoyl-CoA + NADP+ <=> Acetoacetyl-CoA + NADPH + H+ (R01977, EC 1.1.1.36). Catalysed by acetoacetyl-CoA reductase: phbB (RC1_3949).
  (R)-3-Hydroxybutanoyl-CoA <=> Crotonoyl-CoA. (R)-3-Hydroxybutanoyl-CoA <=> Crotonoyl-CoA + H2O (R03027, EC 4.2.1.55). Catalysed by 3-hydroxybutyryl-CoA dehydratase: RC1_3580.
  (R)-3-Hydroxybutanoyl-CoA <=> Poly-beta-hydroxybutyrate. n (R)-3-Hydroxybutanoyl-CoA <=> Poly-beta-hydroxybutyrate + n CoA (R04254, EC 2.3.1.304). Catalysed by poly[(R)-3-hydroxyalkanoate] polymerase subunit PhaC: phaC (RC1_0541), phbC (RC1_1308).
  Poly-beta-hydroxybutyrate <=> (R)-3-((R)-3-Hydroxybutanoyloxy)butanoate. Poly-beta-hydroxybutyrate + H2O <=> Poly[(R)-3-hydroxybutanoate]x + (R)-3-((R)-3-Hydroxybutanoyloxy)butanoate (R05118, EC 3.1.1.75). Catalysed by poly(3-hydroxybutyrate) depolymerase: phaZ (RC1_2430).
  Succinyl-CoA <=> Succinate. Succinyl-CoA + Acetate <=> Acetyl-CoA + Succinate (R10343, EC 2.8.3.18). Catalysed by succinyl-CoA:acetate CoA-transferase: RC1_0310.

Name of this pathway: Butanoate metabolism - Rhodospirillum centenum
KEGG pathway rce00650
Class: Metabolism > Carbohydrate metabolism
